Wybutosine-tRNA(Phe) biosynthesis in Odobenus rosmarus divergens

Class: tRNA modification. Proteins placed by automatic annotation (unreviewed entries).

Member: tRNA 4-demethylwyosine synthase (AdoMet-dependent) (EC 4.1.3.44). Genes: LOC101386988 (A0A2U3WAR3)
  N(1)-methylguanosine(37) in tRNA(Phe) + pyruvate + S-adenosyl-L-methionine = 4-demethylwyosine(37) in tRNA(Phe) + 5'-deoxyadenosine + L-methionine + CO2 + H2O [RHEA:36347]
Member: tRNA(Phe) 7-[(3-amino-3-carboxypropyl)-4-demethylwyosine(37)-N(4)]-methyltransferase (EC 2.1.1.282). Genes: TYW3 (A0A2U3WP39)
  4-demethyl-7-[(3S)-3-amino-3-carboxypropyl]wyosine(37) in tRNA(Phe) + S-adenosyl-L-methionine = 7-[(3S)-3-amino-3-carboxypropyl]wyosine(37) in tRNA(Phe) + S-adenosyl-L-homocysteine + H(+) [RHEA:36635]
Member: tRNA(Phe) [7-(3-amino-3-carboxypropyl)wyosine(37)-O]-methyltransferase (EC 2.1.1.290); tRNA(Phe) {7-[3-amino-3-(methoxycarbonyl)propyl]wyosine(37)-N}-methoxycarbonyltransferase (EC 2.3.1.231). Genes: LCMT2 (A0A2U3WQI8)
  7-[(3S)-3-amino-3-carboxypropyl]wyosine(37) in tRNA(Phe) + S-adenosyl-L-methionine = 7-[(3S)-(3-amino-3-methoxycarbonyl)propyl]wyosine(37) in tRNA(Phe) + S-adenosyl-L-homocysteine [RHEA:36903]
  7-[(3S)-(3-amino-3-methoxycarbonyl)propyl]wyosine(37) in tRNA(Phe) + S-adenosyl-L-methionine + CO2 = wybutosine(37) in tRNA(Phe) + S-adenosyl-L-homocysteine + 2 H(+) [RHEA:37119]
